miR-490 (seed AACCUGG)
Bos taurus, TargetScanHuman 8.0

Members: bta-miR-490 CAACCUGGAGGACUCCAUGCUG

Method: default predictions from seed matches in 3' UTRs; a lower score predicts stronger repression; sites lie in this species' sequence aligned to the human 3' UTR, and genes are matched by the human symbol

Cumulative weighted context++ score -0.4 or lower (13):
- AC010441.1
- AHCTF1 (AT-hook containing transcription factor 1)
- BPTF (bromodomain PHD finger transcription factor)
- CD63 (CD63 molecule)
- HNRNPA1 (heterogeneous nuclear ribonucleoprotein A1)
- HTR2C (5-hydroxytryptamine receptor 2C)
- PLAGL1 (PLAG1 like zinc finger 1)
- PPP4R2 (protein phosphatase 4 regulatory subunit 2)
- SMIM3 (small integral membrane protein 3)
- TMED2 (transmembrane p24 trafficking protein 2)
- TNKS2 (tankyrase 2)
- UBA2 (ubiquitin like modifier activating enzyme 2)
- VDAC1 (voltage dependent anion channel 1)

Score from -0.4 to -0.2 (50):
- COMMD10 (COMM domain containing 10)
- RAB14 (RAB14, member RAS oncogene family)
- RPRD1A (regulation of nuclear pre-mRNA domain containing 1A)
- FZD2 (frizzled class receptor 2)
- QTMAN (queuosine-tRNA mannosyltransferase)
- SLC38A12 (solute carrier family 38 member 12)
- ATP8B1 (ATPase phospholipid transporting 8B1)
- PDP2 (pyruvate dehydrogenase phosphatase catalytic subunit 2)
- SP5 (Sp5 transcription factor)
- NRIP3 (nuclear receptor interacting protein 3)
- ITGA4 (integrin subunit alpha 4)
- MOB1B (MOB kinase activator 1B)
- ZNF286B
- MAML2 (mastermind like transcriptional coactivator 2)
- BTAF1 (B-TFIID TATA-box binding protein associated factor 1)
- RSRC2 (arginine and serine rich coiled-coil 2)
- HERPUD2 (HERPUD family member 2)
- GABPA (GA binding protein transcription factor subunit alpha)
- AKIRIN1 (akirin 1)
- RASAL2 (RAS protein activator like 2)
- RBM12 (RNA binding motif protein 12)
- WT1 (WT1 transcription factor)
- CLEC4F (C-type lectin domain family 4 member F)
- MDGA2 (MAM domain containing glycosylphosphatidylinositol anchor 2)
- TET2 (tet methylcytosine dioxygenase 2)
- PCDH17 (protocadherin 17)
- DDX17 (DEAD-box helicase 17)
- HMGA2 (high mobility group AT-hook 2)
- B3GAT2 (beta-1,3-glucuronyltransferase 2)
- PCBP2 (poly(rC) binding protein 2)
- MRPS18B (mitochondrial ribosomal protein S18B)
- EBF2 (EBF transcription factor 2)
- AKIRIN2 (akirin 2)
- COPS5 (COP9 signalosome subunit 5)
- CLOCK (clock circadian regulator)
- CTDSPL (CTD small phosphatase like)
- STAG2 (STAG2 cohesin complex component)
- PCBP1 (poly(rC) binding protein 1)
- SOCS5 (suppressor of cytokine signaling 5)
- HNRNPA2B1 (heterogeneous nuclear ribonucleoprotein A2/B1)
- CPM (carboxypeptidase M)
- KCNK7 (potassium two pore domain channel subfamily K member 7)
- SLC6A6 (solute carrier family 6 member 6)
- AP1S1 (adaptor related protein complex 1 subunit sigma 1)
- NEUROG2 (neurogenin 2)
- CAND1 (cullin associated and neddylation dissociated 1)
- MTUS2 (microtubule associated scaffold protein 2)
- SOWAHB (sosondowah ankyrin repeat domain family member B)
- BACH2 (BTB domain and CNC homolog 2)
- BMAL1 (basic helix-loop-helix ARNT like 1)

Score weaker than -0.2, or not scored (142):
LRATD2, C17orf85, STXBP6, FAM76A, SCO1, PAPOLB, RXRB, SF3B3, YWHAE, TNRC6C, MAN2A1, CDC73, KPNA4, CSF1, B4GALT1, CTBP2, SPATS2L, GFRA2, TIMP4, SHANK2, CLIP2, DESI1, NDST1, ACER3, CSNK1G3,
TMEM170B, RSBN1L, PTGR3, PAPPA, PPP6C, CTTNBP2NL, FOXO1, EMSY, DR1, ABI2, PSMD11, RC3H1, ERC2, C9orf114, NUFIP2, CHRDL1, TET3, TMEM178B, FAM135B, ZNF207, SLC16A7, SLC26A1, GNAI3, CBL, P3H2,
SETBP1, PBRM1, TEAD3, GABRB3, ZYX, RNF115, GAL3ST3, HDAC2, IKZF3, SLC38A4, PPME1, TERF2, SLC39A14, NEUROD2, CACNA1H, ONECUT2, GRM5, SMARCD1, PIAS4, ZC3H10, MEF2D, SPECC1, CCDC180, ZNF280C, CADM1,
DENND1A, KMT2C, CPD, LDLRAD2, MEX3B, AVL9, KDM7A, WWC2, ALDOA, PGBD5, PHETA2, MYO6, SMAP1, NUMBL, SORL1, ZFHX3, AGO1, AP5M1, KLF13, GOLPH3L, HOMEZ, ARFGEF1, MAP7, KIAA1161, HIPK2,
MBD6, AKAP13, EIF2AK1, CXorf23, NUP37, HNRNPA3, ANKRD52, RUNX1T1, NR2C2, LRRC14, LRCH3, STT3A, RTKN2, AZIN1, SHB, TNPO2, MSI1, KPNB1, LUC7L, PRXL2B, EI24, SBNO1, ANKRD40, COBL, TAOK1,
LOC789027, RNF207, GOLGA7B, WWC3, PHC1, SLC1A3, DIP2A, HIC2, MAP2, TOGARAM2, PAPOLA, NXN, PTPN12, HEMK1, CIC, ESF1, SPATS2
